DUMP biosynthesis in Clostridium bornimense

Class: Pyrimidine metabolism. Proteins placed by automatic annotation (unreviewed entries).

Sub-pathway: dUMP from dCTP (dUTP route)
Step 2 of 2: dUTP diphosphatase (EC 3.6.1.23). Genes: dut (CM240_2411, W6RYL8)
  dUTP + H2O = dUMP + diphosphate + H(+) [RHEA:10248]
